Dimethylallyl diphosphate biosynthesis in Martelella alba

Class: Isoprenoid biosynthesis. Proteins placed by automatic annotation (unreviewed entries).

Sub-pathway: dimethylallyl diphosphate from (2E)-4-hydroxy-3-methylbutenyl diphosphate
Step 1 of 1: 4-hydroxy-3-methylbut-2-enyl diphosphate reductase (EC 1.17.7.4). Genes: ispH (FJU08_07000, A0A506UF94)
  dimethylallyl diphosphate + 2 oxidized [2Fe-2S]-[ferredoxin] + H2O = (2E)-4-hydroxy-3-methylbut-2-enyl diphosphate + 2 reduced [2Fe-2S]-[ferredoxin] + 2 H(+) [RHEA:24825]
  isopentenyl diphosphate + 2 oxidized [2Fe-2S]-[ferredoxin] + H2O = (2E)-4-hydroxy-3-methylbut-2-enyl diphosphate + 2 reduced [2Fe-2S]-[ferredoxin] + 2 H(+) [RHEA:24488]
